DNA replication in Cupriavidus agavae

Class: Genetic information processing. Proteins placed by automatic annotation (unreviewed entries).

Member: ribonucleoside-diphosphate reductase (EC 1.17.4.1). Genes: EV147_0070 (A0A4Q7S3M5), EV147_0069 (A0A4Q7S3X2)
  a 2'-deoxyribonucleoside 5'-diphosphate + [thioredoxin]-disulfide + H2O = a ribonucleoside 5'-diphosphate + [thioredoxin]-dithiol [RHEA:23252]
